Sucrose metabolism in Elaeis guineensis

Class: Glycan biosynthesis. Proteins placed by automatic annotation (unreviewed entries).

Other members. Genes: LOC105041710 (A0A6I9QXP8), LOC105055917 (A0A6I9S1J1), LOC105058165 (A0A6I9S976)
